Protein lipoylation via exogenous pathway in Glossina austeni

Class: Protein modification. Proteins placed by automatic annotation (unreviewed entries).

Other members. Genes: GAUT013762 (A0A1A9USF1)
